Pathway: Riboflavin metabolism - Flavobacterium humidisoli
KEGG pathway fhu00740
Organism: Flavobacterium humidisoli (Prokaryotes > Bacteria > Bacteroidota > Flavobacterium)
The steps and any description are KEGG's general ones. This genome's genes are matched to them by orthology.
Class: Metabolism > Metabolism of cofactors and vitamins

Riboflavin biosynthesis, plants and bacteria, GTP => riboflavin/FMN/FAD (module M00125, partly present):
Step 1: GTP => 2,5-Diamino-6-(5-phospho-D-ribosylamino)pyrimidin-4(3H)-one. GTP + 4 H2O <=> Formate + 2,5-Diamino-6-(5-phospho-D-ribosylamino)pyrimidin-4(3H)-one + 2 Orthophosphate (R00425, EC 3.5.4.25). Catalysed by 3,4-dihydroxy 2-butanone 4-phosphate synthase / GTP cyclohydrolase II: ribB (M0M44_12045).
Step 2: 2,5-Diamino-6-(5-phospho-D-ribosylamino)pyrimidin-4(3H)-one => 5-Amino-6-(5'-phosphoribosylamino)uracil. 2,5-Diamino-6-(5-phospho-D-ribosylamino)pyrimidin-4(3H)-one + H2O <=> 5-Amino-6-(5'-phosphoribosylamino)uracil + Ammonia (R03459, EC 3.5.4.26). Catalysed by diaminohydroxyphosphoribosylaminopyrimidine deaminase / 5-amino-6-(5-phosphoribosylamino)uracil reductase: ribD (M0M44_23745).
Step 3: 5-Amino-6-(5'-phosphoribosylamino)uracil => 5-Amino-6-(5'-phospho-D-ribitylamino)uracil. 5-Amino-6-(5'-phospho-D-ribitylamino)uracil + NADP+ <=> 5-Amino-6-(5'-phosphoribosylamino)uracil + NADPH + H+ (R03458, EC 1.1.1.193). Catalysed by diaminohydroxyphosphoribosylaminopyrimidine deaminase / 5-amino-6-(5-phosphoribosylamino)uracil reductase: ribD.
Step 4: 5-Amino-6-(5'-phospho-D-ribitylamino)uracil => 5-Amino-6-(1-D-ribitylamino)uracil. Reaction R07280. No gene is listed for this step.
Step 5: New starting compound: D-Ribulose 5-phosphate => L-3,4-Dihydroxybutan-2-one 4-phosphate. D-Ribulose 5-phosphate <=> L-3,4-Dihydroxybutan-2-one 4-phosphate + Formate (R07281, EC 4.1.99.12). Catalysed by 3,4-dihydroxy 2-butanone 4-phosphate synthase: ribB (M0M44_19125); 3,4-dihydroxy 2-butanone 4-phosphate synthase / GTP cyclohydrolase II: ribB.
Step 6: 5-Amino-6-(1-D-ribitylamino)uracil + L-3,4-Dihydroxybutan-2-one 4-phosphate => 6,7-Dimethyl-8-(D-ribityl)lumazine. 5-Amino-6-(1-D-ribitylamino)uracil + L-3,4-Dihydroxybutan-2-one 4-phosphate <=> 6,7-Dimethyl-8-(D-ribityl)lumazine + 2 H2O + Orthophosphate (R04457, EC 2.5.1.78). Catalysed by 6,7-dimethyl-8-ribityllumazine synthase: ribH (M0M44_01050).
Step 7: 6,7-Dimethyl-8-(D-ribityl)lumazine => Riboflavin. 2 6,7-Dimethyl-8-(D-ribityl)lumazine <=> Riboflavin + 5-Amino-6-(1-D-ribitylamino)uracil (R00066, EC 2.5.1.9). Catalysed by riboflavin synthase: M0M44_03455.
Step 8: Riboflavin => FMN. ATP + Riboflavin <=> ADP + FMN (R00549, EC 2.7.1.26). Catalysed by riboflavin kinase / FMN adenylyltransferase: M0M44_04255.
Step 9: FMN => FAD. ATP + FMN <=> Diphosphate + FAD (R00161, EC 2.7.7.2). Catalysed by riboflavin kinase / FMN adenylyltransferase: M0M44_04255.
